Glycerol degradation via glycerol kinase pathway in Lysobacter capsici AZ78

Class: Polyol metabolism. Proteins placed by automatic annotation (unreviewed entries).

Sub-pathway: sn-glycerol 3-phosphate from glycerol
Step 1 of 1: glycerol kinase (EC 2.7.1.30). Genes: glpK (AZ78_2158, A0A125MMV3)
  glycerol + ATP = sn-glycerol 3-phosphate + ADP + H(+) [RHEA:21644]
